A KEGG organism pathway
Organism: Chryseobacterium lactis (Prokaryotes > Bacteria > Bacteroidota > Chryseobacterium)
Projected from a reference pathway through KEGG orthologs, so not all of it need apply to this organism.

Reactions
  L-Tyrosine <=> 3-(4-Hydroxyphenyl)pyruvate. L-Tyrosine + 2-Oxoglutarate <=> 3-(4-Hydroxyphenyl)pyruvate + L-Glutamate (R00734, EC 2.6.1.1, 2.6.1.9). Catalysed by aspartate aminotransferase: EG342_01025, EG342_16315, EG342_18755; histidinol-phosphate aminotransferase: hisC (EG342_17255).
  Prephenate => 3-(4-Hydroxyphenyl)pyruvate. Prephenate + NAD+ <=> 3-(4-Hydroxyphenyl)pyruvate + CO2 + NADH + H+ (R01728, EC 1.3.1.12). Catalysed by prephenate dehydrogenase: EG342_13275.

The pathway described above: Novobiocin biosynthesis - Chryseobacterium lactis
KEGG pathway clac00401
Class: Metabolism > Biosynthesis of other secondary metabolites
